EMBL GEMs Blastopirellula marina DSM 3645: Amino acids and related molecules
Organism: Blastopirellula marina DSM 3645
10 reactions and 6 genes.
The model file names no subsystems; reactions are grouped by the subsystem or pathway that their identifiers have in BiGG, VMH, KEGG or MetaCyc, so a group may be only a fragment of its pathway.

reaction | equation | compartment | EC | gene rule | PMID
DHAD3: Dihydroxy acid dehydratase  2 3 dihydroxy 3 methylpentanoate | (R)-2,3-Dihydroxy-3-methylpentanoate → H2O + R 2 Oxo 3 methylpentanoate | cytosol | - | WP_002653707.1 | -
ILEDHr: Isoleucine dehydrogenase | H2O + L-Isoleucine + NAD+ ⇌ H+ + NADH + Ammonium + R 2 Oxo 3 methylpentanoate | cytosol | 1.4.1.20, 1.4.1.9 | - | -
IGPDH_1: Imidazoleglycerol phosphate dehydratase | D-erythro-1-(Imidazol-4-yl)glycerol 3-phosphate + H+ → H2O + 3-(Imidazol-4-yl)-2-oxopropyl phosphate | cytosol | 4.2.1.19 | WP_002652424.1 | -
ORNTAC_1: Ornithine transacetylase | N2-Acetyl-L-ornithine + L-Glutamate ⇌ N-Acetyl-L-glutamate + L Ornithine | cytosol | 2.3.1.35 | - | -
OCBT_1: Ornithine carbamoyltransferase | Carbamoyl phosphate + L Ornithine ⇌ L-Citrulline + H+ + Phosphate | cytosol | 2.1.3.3 | WP_040351991.1 | -
RHCYS: 5 deoxyribos 5 ylhomocysteinase | H2O + S-Ribosyl-L-homocysteine → L-Homocysteine + D-Ribose | cytosol | 4.4.1.21 | - | -
TRPAS1: Tryptophanase  L cysteine | L-Cysteine + H2O → H+ + Hydrogen sulfide + Ammonium + Pyruvate | cytosol | 4.4.1.1, 4.4.1.28, 4.4.1.8 | WP_002653307.1 | -
UNK5: 2 keto 4 methylthiobutyrate transamination | L-Aspartate + 2-keto-4-methylthiobutyrate → L-Methionine + Oxaloacetate | cytosol | - | WP_002655651.1 | -
METSR_S2: L methionine S oxide reductase  H2O2 | Hydrogen peroxide + L-Methionine → H2O + L Methionine S oxide | cytosol | - | WP_002655889.1 | -
METSR_S1: L methionine S oxide reductase  trdrd | Reduced thioredoxin + L Methionine S oxide → H2O + L-Methionine + Oxidized thioredoxin | cytosol | 1.8.4.13, 1.8.4.14 | WP_002655889.1 | -

Genes: WP_002653707.1, WP_002652424.1, WP_002655889.1, WP_040351991.1, WP_002653307.1, WP_002655651.1